# alpha-Linolenic acid metabolism - Arabidopsis lyrata (lyrate rockcress)
KEGG pathway aly00592
Organism: Arabidopsis lyrata (lyrate rockcress) (Eukaryotes > Plants > Eudicots > Mustard family)
Genes are placed on KEGG's reference pathway by orthology. The organism may not use every step.
Class: Metabolism > Lipid metabolism

[Jasmonic acid biosynthesis (module M00113, complete in this genome)]
1) (9Z,12Z,15Z)-Octadecatrienoic acid => 13(S)-HPOT. (9Z,12Z,15Z)-Octadecatrienoic acid + Oxygen <=> 13(S)-HPOT (R07869, EC 1.13.11.12). Catalysed by lipoxygenase: 9323501, 9323195, 9313456, 9329013.
2) 13(S)-HPOT => (9Z,15Z)-(13S)-12,13-Epoxyoctadeca-9,11,15-trienoic acid. 13(S)-HPOT <=> (9Z,15Z)-(13S)-12,13-Epoxyoctadeca-9,11,15-trienoic acid + H2O (R07863, EC 4.2.1.92). Catalysed by hydroperoxide dehydratase: 9299830, 9301581.
3) (9Z,15Z)-(13S)-12,13-Epoxyoctadeca-9,11,15-trienoic acid <=> (9S,13S,15Z)-12-Oxophyto-10,15-dienoate (R03402, EC 5.3.99.6). Catalysed by allene oxide cyclase: 9311347, 9311346, 9311345, 9326060.
4) (9S,13S,15Z)-12-Oxophyto-10,15-dienoate => (9S,13S,15Z)-12-Oxo-10,11-dihydrophyto-15-enoate. (9S,13S,15Z)-12-Oxo-10,11-dihydrophyto-15-enoate + NADP+ <=> (9S,13S,15Z)-12-Oxophyto-10,15-dienoate + NADPH + H+ (R03401, EC 1.3.1.42). Catalysed by 12-oxophytodienoic acid reductase: 9321879, 110230618, 9325159, 110225136, 9325812.
5) (9S,13S,15Z)-12-Oxo-10,11-dihydrophyto-15-enoate => OPC8-CoA. ATP + (9S,13S,15Z)-12-Oxo-10,11-dihydrophyto-15-enoate + CoA <=> AMP + Diphosphate + OPC8-CoA (R07887, EC 6.2.1.-). Catalysed by OPC-8:0 CoA ligase 1: 110224657, 9329175, 9306937, 9326453, 110225191.
6) OPC8-CoA => trans-2-Enoyl-OPC8-CoA. OPC8-CoA + FAD <=> trans-2-Enoyl-OPC8-CoA + FADH2 (R07888, EC 1.3.3.6). Catalysed by acyl-CoA oxidase: 9312174, 9304175, 9328396, 9317475, 9325662, 9298470, 9302722.
7) trans-2-Enoyl-OPC8-CoA => 3-Oxo-OPC8-CoA. 3-Hydroxy-OPC8-CoA <=> trans-2-Enoyl-OPC8-CoA + H2O (R07889, EC 4.2.1.17). Catalysed by enoyl-CoA hydratase/3-hydroxyacyl-CoA dehydrogenase: 9320679, 9305530. Alternatively: 3-Hydroxy-OPC8-CoA + NAD+ <=> 3-Oxo-OPC8-CoA + NADH + H+ (R07890, EC 1.1.1.211, 1.1.1.35). Catalysed by enoyl-CoA hydratase/3-hydroxyacyl-CoA dehydrogenase: 9320679, 9305530.
8) 3-Oxo-OPC8-CoA => OPC6-CoA. OPC6-CoA + Acetyl-CoA <=> CoA + 3-Oxo-OPC8-CoA (R07891, EC 2.3.1.16). Catalysed by acetyl-CoA acyltransferase 1: 9317332, 9328300, 9300002.
9) OPC6-CoA => trans-2-Enoyl-OPC6-CoA. OPC6-CoA + FAD <=> trans-2-Enoyl-OPC6-CoA + FADH2 (R07892, EC 1.3.3.6). Catalysed by acyl-CoA oxidase: 9312174, 9304175, 9328396, 9317475, 9325662, 9298470, 9302722.
10) trans-2-Enoyl-OPC6-CoA => 3-Oxo-OPC6-CoA. 3-Hydroxy-OPC6-CoA <=> trans-2-Enoyl-OPC6-CoA + H2O (R07893, EC 4.2.1.17). Catalysed by enoyl-CoA hydratase/3-hydroxyacyl-CoA dehydrogenase: 9320679, 9305530. Alternatively: 3-Hydroxy-OPC6-CoA + NAD+ <=> 3-Oxo-OPC6-CoA + NADH + H+ (R07894, EC 1.1.1.211, 1.1.1.35). Catalysed by enoyl-CoA hydratase/3-hydroxyacyl-CoA dehydrogenase: 9320679, 9305530.
11) 3-Oxo-OPC6-CoA => OPC4-CoA. OPC4-CoA + Acetyl-CoA <=> CoA + 3-Oxo-OPC6-CoA (R07895, EC 2.3.1.16). Catalysed by acetyl-CoA acyltransferase 1: 9317332, 9328300, 9300002.
12) OPC4-CoA => trans-2-Enoyl-OPC4-CoA. OPC4-CoA + FAD <=> trans-2-Enoyl-OPC4-CoA + FADH2 (R07896, EC 1.3.3.6). Catalysed by acyl-CoA oxidase: 9312174, 9304175, 9328396, 9317475, 9325662, 9298470, 9302722.
13) trans-2-Enoyl-OPC4-CoA => 3-Oxo-OPC4-CoA. 3-Hydroxy-OPC4-CoA <=> trans-2-Enoyl-OPC4-CoA + H2O (R07897, EC 4.2.1.17). Catalysed by enoyl-CoA hydratase/3-hydroxyacyl-CoA dehydrogenase: 9320679, 9305530. Alternatively: 3-Hydroxy-OPC4-CoA + NAD+ <=> 3-Oxo-OPC4-CoA + NADH + H+ (R07898, EC 1.1.1.211, 1.1.1.35). Catalysed by enoyl-CoA hydratase/3-hydroxyacyl-CoA dehydrogenase: 9320679, 9305530.
14) 3-Oxo-OPC4-CoA => (+)-7-Isojasmonic acid CoA. (+)-7-Isojasmonic acid CoA + Acetyl-CoA <=> CoA + 3-Oxo-OPC4-CoA (R07899, EC 2.3.1.16). Catalysed by acetyl-CoA acyltransferase 1: 9317332, 9328300, 9300002.
15) (+)-7-Isojasmonic acid CoA => (+)-7-Isojasmonic acid. Reaction R07902. No gene is listed for this step.

[Further reactions]
(9Z,12Z,15Z)-Octadecatrienoic acid => 9(S)-HPOT. (9Z,12Z,15Z)-Octadecatrienoic acid + Oxygen <=> 9(S)-HPOT (R07864, EC 1.13.11.12). Catalysed by lipoxygenase: 9323501, 9323195, 9313456, 9329013.
9(S)-HPOT => 9,10-EOT. 9(S)-HPOT <=> 9,10-EOT + H2O (R07865, EC 4.2.1.92). Catalysed by hydroperoxide dehydratase: 9299830, 9301581.
9(S)-HPOT => 3,6-Nonadienal + 9-Oxononanoic acid. 9(S)-HPOT <=> 9-Oxononanoic acid + 3,6-Nonadienal (R07868). Catalysed by hydroperoxide lyase: 9306309.
(9Z,12Z,15Z)-Octadecatrienoic acid => 2(R)-HPOT. (9Z,12Z,15Z)-Octadecatrienoic acid + Oxygen <=> 2(R)-HPOT (R12775, EC 1.13.11.92). Catalysed by fatty acid alpha-dioxygenase: 9318251, 9323562.
13(S)-HPOT => 3-Hexenal + 12-Oxo-9(Z)-dodecenoic acid. 13(S)-HPOT <=> 12-Oxo-9(Z)-dodecenoic acid + 3-Hexenal (R07870). Catalysed by hydroperoxide lyase: 9306309.
3-Hexenal => 3-Hexenol. 3-Hexenal + NADH + H+ <=> 3-Hexenol + NAD+ (R10783, EC 1.1.1.1). Catalysed by alcohol dehydrogenase class-P: 9323734.
9-Hydroxy-12-oxo-10(E),15(Z)-octadecadienoic acid => 9-Hydroxy-12-oxo-15(Z)-octadecenoic acid. 9-Hydroxy-12-oxo-10(E),15(Z)-octadecadienoic acid + NADPH + H+ <=> 9-Hydroxy-12-oxo-15(Z)-octadecenoic acid + NADP+ (R12141, EC 1.3.1.-). Catalysed by chloroplastic oxoene reductase: 9299357.
(-)-Jasmonic acid => Methyl jasmonate. S-Adenosyl-L-methionine + (-)-Jasmonic acid <=> S-Adenosyl-L-homocysteine + Methyl jasmonate (R05759, EC 2.1.1.141). Catalysed by jasmonate O-methyltransferase: 9329119.
Phosphatidylcholine => (9Z,12Z,15Z)-Octadecatrienoic acid. Phosphatidylcholine + H2O <=> 1-Acyl-sn-glycero-3-phosphocholine + (9Z,12Z,15Z)-Octadecatrienoic acid (R07859, EC 3.1.1.4). Catalysed by secretory phospholipase A2: 9319809; TAG lipase / steryl ester hydrolase / phospholipase A2 / LPA acyltransferase: 9312468, 9309201.
Phosphatidylcholine => (9Z,12Z,15Z)-Octadecatrienoic acid. Phosphatidylcholine + H2O <=> 2-Acyl-sn-glycero-3-phosphocholine + (9Z,12Z,15Z)-Octadecatrienoic acid (R07860, EC 3.1.1.32). Catalysed by phospholipase A1: 9316206; phospholipase A1: 9303989, 9320436.

[Compounds on the reference map, across all species]
Phosphatidylcholine; (9S,13S,15Z)-12-Oxophyto-10,15-dienoate; (9Z,15Z)-(13S)-12,13-Epoxyoctadeca-9,11,15-trienoic acid; (9S,13S,15Z)-12-Oxo-10,11-dihydrophyto-15-enoate; 13(S)-HPOT; (9Z,12Z,15Z)-Octadecatrienoic acid; (-)-Jasmonic acid; 3-Hexenol; Methyl jasmonate; Stearidonic acid; Traumatic acid; Traumatin; 3-Hexenal; 12-Oxo-9(Z)-dodecenoic acid; 13(S)-HOT; (+)-7-Isojasmonic acid; (+)-7-Isomethyljasmonate; Etherolenic acid; Colnelenic acid; 9(S)-HPOT; 9-Oxononanoic acid; 3,6-Nonadienal; 9,10-EOT; 10-OPDA; 9(S)-HOT; OPC8-CoA; trans-2-Enoyl-OPC8-CoA; 3-Oxo-OPC8-CoA; OPC6-CoA; trans-2-Enoyl-OPC6-CoA; 3-Oxo-OPC6-CoA; OPC4-CoA; trans-2-Enoyl-OPC4-CoA; 3-Oxo-OPC4-CoA; (+)-7-Isojasmonic acid CoA; 2(R)-HPOT; 2(R)-HOT; Heptadecatrienal; Norlinolenic acid; Volicitin; 17-Hydroxylinolenic acid; (3Z)-Hex-3-en-1-yl acetate; 9-Hydroxy-12-oxo-10(E),15(Z)-octadecadienoic acid; 9-Hydroxy-12-oxo-15(Z)-octadecenoic acid

[Modules complete in this genome]
Jasmonic acid biosynthesis (M00113)
